Flagellar assembly - Bradyrhizobium genosp. P
KEGG pathway bgep02040
Organism: Bradyrhizobium genosp. P (Prokaryotes > Bacteria > Alphaproteobacteria > Bradyrhizobium)
Derived from the reference map by orthology, which does not show that the pathway is active here.
Class: Cellular Processes > Cell motility

Genes
  fliE (ACP2YO_16925): (GenBank) flagellar hook-basal body complex protein FliE [K02408]
  fliF (ACP2YO_07230): (GenBank) flagellar basal-body MS-ring/collar protein FliF [K02409]
  fliG (ACP2YO_07225): (GenBank) flagellar motor switch protein FliG [K02410]
  ACP2YO_07220: FliH/SctL family protein [K02411]
  fliI (ACP2YO_36895): (GenBank) flagellar protein export ATPase FliI [K02412; EC 7.4.2.8]
  fliJ (ACP2YO_36890): (GenBank) flagellar export protein FliJ [K02413]
  ACP2YO_07265: flagellar hook-length control protein FliK [K02414]
  fliL (ACP2YO_16830): (GenBank) flagellar basal body-associated protein FliL [K02415]
  fliM (ACP2YO_16835): (GenBank) flagellar motor switch protein FliM [K02416]
  fliN (ACP2YO_07215): (GenBank) flagellar motor switch protein FliN [K02417]
  ACP2YO_21360: FliM/FliN family flagellar motor switch protein [K02417]
  ACP2YO_16910: flagellar biosynthetic protein FliO [K02418]
  fliP (ACP2YO_16905): (GenBank) flagellar type III secretion system pore protein FliP [K02419]
  fliQ (ACP2YO_16930): (GenBank) flagellar biosynthesis protein FliQ [K02420]
  fliR (ACP2YO_16935): (GenBank) flagellar biosynthetic protein FliR [K02421]
  flhA (ACP2YO_36860): (GenBank) flagellar biosynthesis protein FlhA [K02400]
  flhB (ACP2YO_16940): (GenBank) flagellar biosynthesis protein FlhB [K02401]
  flgA (ACP2YO_16815): (GenBank) flagellar basal body P-ring formation chaperone FlgA [K02386]
  flgB (ACP2YO_16915): (GenBank) flagellar basal body rod protein FlgB [K02387]
  flgC (ACP2YO_16920): (GenBank) flagellar basal body rod protein FlgC [K02388]
  ACP2YO_07260: flagellar hook assembly protein FlgD [K02389]
  ACP2YO_14945: flagellar hook assembly protein FlgD [K02389]
  flgE (ACP2YO_14950): (GenBank) flagellar hook protein FlgE [K02390]
  ACP2YO_16665: flagellar hook-basal body complex protein [K02390]
  flgF (ACP2YO_16825): (GenBank) flagellar basal-body rod protein FlgF [K02391]
  flgG (ACP2YO_16820): (GenBank) flagellar basal-body rod protein FlgG [K02392]
  flgH (ACP2YO_16810): (GenBank) flagellar basal body L-ring protein FlgH [K02393]
  ACP2YO_16715: flagellar basal body P-ring protein FlgI [K02394]
  flgJ (ACP2YO_16710): (GenBank) flagellar assembly peptidoglycan hydrolase FlgJ [K02395]
  flgK (ACP2YO_14965): (GenBank) flagellar hook-associated protein FlgK [K02396]
  flgK (ACP2YO_16670): (GenBank) flagellar hook-associated protein FlgK [K02396]
  ACP2YO_14970: flagellin [K02397]
  ACP2YO_16675: flagellar protein [K02397]
  ACP2YO_02675: flagellin [K02406]
  ACP2YO_14925: flagellin [K02406]
  fliD (ACP2YO_14930): (GenBank) flagellar filament capping protein FliD [K02407]
  fliS (ACP2YO_14935): (GenBank) flagellar export chaperone FliS [K02422]
  ACP2YO_28135: motility protein A [K02556]
  ACP2YO_28130: OmpA/MotB family protein [K02557]
  rpoD (ACP2YO_40000): (GenBank) RNA polymerase sigma factor RpoD [K03086]
  rpoN (ACP2YO_00675): (GenBank) RNA polymerase factor sigma-54 [K03092]
  ACP2YO_07210: sigma-54 interaction domain-containing protein [K10943]
